Organism: Ostreococcus lucimarinus CCE9901. Proteins placed by automatic annotation (unreviewed entries).

Other members. Genes: OSTLU_41681 (A4S651)

Pathway: pyridoxal 5'-phosphate salvage (cofactor metabolism) in Ostreococcus lucimarinus CCE9901.
